Organism: Carpinus fangiana
Source: MapMan bin assignment (PLAZA 5.0)

Genes assigned to this bin (5):
Cfa000238, Cfa009761, Cfa016101, Cfa018509, Cfa023179

MapMan bin: RNA processing > mRNA sequestration > mRNA-binding regulatory factor (RBP45/47)
Identifier: 16.8.4
Parent bin: RNA processing > mRNA sequestration
